# Cortisol synthesis and secretion - Macaca thibetana thibetana (Pere David's macaque)
KEGG pathway mthb04927
Organism: Macaca thibetana thibetana (Pere David's macaque) (Eukaryotes > Animals > Mammals > Primates)
Genes are placed on KEGG's reference pathway by orthology. The organism may not use every step.
Class: Organismal Systems > Endocrine system

Cortisol is the main endogenous glucocorticoid, which affects a plethora of physiological functions, e.g., lipid and glucose metabolism, metabolic homeostasis and adaptation to stress. Cortisol production is primarily regulated by corticotropin (ACTH) in zona fasciculata. The stimulatory effect of ACTH on cortisol synthesis depends on cAMP dependent signaling, but also involves membrane depolarization and increased cytosolic Ca2+. Each of cAMP and Ca2+ induces the expression of StAR, stimulating intramitochondrial cholesterol transfer, as well as the steroidogenic enzymes in the pathway from cholesterol to cortisol (e.g., CHE, CYP17A1, CYP11B1).

Interactions and regulation (reference wiring, genes placed by orthology)
Key: -> activation, -| inhibition, => induced expression, =| repressed expression, --- binding, -+- dissociation, ..> indirect effect, -/- lost interaction, ... state change.
MC2R --- MRAP
POMC -> MC2R
MC2R -> 126929358 [GNAS]/126929369 [GNAS]
126929358 [GNAS]/126929369 [GNAS] -> ADCY1 group (ADCY1, ADCY2, ADCY3, ADCY4, ADCY5, ADCY6, ADCY7, ADCY8, ADCY9)
ADCY1 group -> 3',5'-Cyclic AMP
3',5'-Cyclic AMP -> PRKACG/PRKACA/PRKACB
PRKACG/PRKACA/PRKACB -| KCNK2
PRKACG/PRKACA/PRKACB -> NR5A1; NR4A1; SP1; PBX1; CREB1 group (CREB1, ATF2, ATF4, CREB3L4, CREB3L1, CREB3, CREB3L3, CREB3L2, CREB5, ATF6B)
NR5A1 => 126961618 [CYP11B1]; 126962752 [CYP17A]; STAR; NCEH1
KCNK2 -> CACNA1G/CACNA1H/CACNA1I (indirect effect)
CREB1 group => STAR; 126961618 [CYP11B1]; 126962752 [CYP17A]; NCEH1
PBX1 => 126961618 [CYP11B1]; 126962752 [CYP17A]; STAR; NCEH1
SP1 => 126961618 [CYP11B1]; 126962752 [CYP17A]; STAR; NCEH1
NR4A1 => 126961618 [CYP11B1]; 126962752 [CYP17A]; STAR; NCEH1
AGT -> AGTR1
AGTR1 -> GNAQ/GNA11
GNAQ/GNA11 -> PLCB3 group (PLCB3, PLCB2, PLCB1, PLCB4)
GNAQ/GNA11 -| KCNK2 (indirect effect)
PLCB3 group -> D-myo-Inositol 1,4,5-trisphosphate
D-myo-Inositol 1,4,5-trisphosphate -> ITPR1/ITPR2/ITPR3
NR0B1 -| NR5A1
Calcium cation -| KCNK2

Genes
126929358: guanine nucleotide-binding protein G(s) subunit alpha [K04632]
126929369: guanine nucleotide-binding protein G(s) subunit alpha [K04632]
ITPR2 (126930046): inositol 1,4,5-triphosphate receptor type 2 [K04959]
ADCY6 (126930150): adenylate cyclase 6 [K08046; EC 4.6.1.1]
CACNA1C (126930225): voltage-dependent calcium channel L type alpha-1C [K04850]
SCARB1 (126930631): scavenger receptor class B member 1 isoform X1 [K13885]
ORAI1 (126930668): calcium release-activated calcium channel protein 1 [K16056]
NR4A1 (126931034): nuclear receptor subfamily 4 group A member 1 [K04465]
HSD3B2 (126931035): 3beta-hydroxy-Delta5-steroid dehydrogenase / steroid Delta-isomerase [K00070; EC 1.1.1.145, 5.3.3.1]
126931104: 3beta-hydroxy-Delta5-steroid dehydrogenase / steroid Delta-isomerase [K00070; EC 1.1.1.145, 5.3.3.1]
SP1 (126931105): transcription factor Sp1 isoform X1 [K04684]
126931154: 3beta-hydroxy-Delta5-steroid dehydrogenase / steroid Delta-isomerase [K00070; EC 1.1.1.145, 5.3.3.1]
ATF2 (126932678): cyclic AMP-dependent transcription factor ATF-2 [K04450]
CREB1 (126933094): cyclic AMP-responsive element-binding protein 1 isoform X1 [K05870]
ADCY3 (126933644): adenylate cyclase 3 [K08043; EC 4.6.1.1]
POMC (126933667): pro-opiomelanocortin [K05228]
KCNK3 (126933745): potassium channel subfamily K member 3 [K04914]
CREB3L4 (126934237): cyclic AMP-responsive element-binding protein 3 [K09048]
KCNA4 (126934644): potassium voltage-gated channel Shaker-related subfamily A member 4 [K04877]
PLCB3 (126935554): 1-phosphatidylinositol 4,5-bisphosphate phosphodiesterase beta-3 [K05858; EC 3.1.4.11]
CREB3L1 (126935751): cyclic AMP-responsive element-binding protein 3 [K09048]
NR5A1 (126937211): steroidogenic factor 1 [K08560]
GNAQ (126937577): guanine nucleotide-binding protein G(q) subunit alpha [K04634]
PRKACG (126937647): cAMP-dependent protein kinase catalytic subunit gamma [K04345; EC 2.7.11.11]
CREB3 (126938066): cyclic AMP-responsive element-binding protein 3 [K09048]
CACNA1G (126939595): voltage-dependent calcium channel T type alpha-1G [K04854]
CACNA1S (126939641): voltage-dependent calcium channel L type alpha-1S [K04857]
MC2R (126941109): melanocortin 2 receptor [K04200]
PBX1 (126941807): pre-B-cell leukemia transcription factor 1 [K09355]
AGT (126942065): angiotensinogen isoform X1 [K09821]
PRKACA (126942437): cAMP-dependent protein kinase catalytic subunit alpha isoform X1 [K04345; EC 2.7.11.11]
LDLR (126942505): low-density lipoprotein receptor isoform X1 [K12473]
CREB3L3 (126942639): cyclic AMP-responsive element-binding protein 3 [K09048]
GNA11 (126942698): guanine nucleotide-binding protein subunit alpha-11 [K04635]
ADCY9 (126944580): adenylate cyclase 9 [K08049; EC 4.6.1.1]
CACNA1H (126944816): voltage-dependent calcium channel T type alpha-1H [K04855]
ADCY7 (126944901): adenylate cyclase 7 [K08047; EC 4.6.1.1]
CACNA1F (126945535): voltage-dependent calcium channel L type alpha-1F [K04853]
NR0B1 (126945965): nuclear receptor subfamily 0 group B member 1 [K08562]
AGTR1 (126947490): type-1 angiotensin II receptor [K04166]
ITPR1 (126947659): inositol 1,4,5-trisphosphate receptor type 1 isoform X1 [K04958]
NCEH1 (126948356): neutral cholesterol ester hydrolase 1 [K14349; EC 3.1.1.-]
KCNK2 (126948583): potassium channel subfamily K member 2 [K04913]
CACNA1D (126948779): voltage-dependent calcium channel L type alpha-1D [K04851]
ADCY5 (126949094): adenylate cyclase 5 [K08045; EC 4.6.1.1]
CREB5 (126950050): cyclic AMP-responsive element-binding protein 5 [K09047]
ADCY1 (126950155): adenylate cyclase 1 [K08041; EC 4.6.1.1]
CREB3L2 (126951142): cyclic AMP-responsive element-binding protein 3 [K09048]
MRAP (126951688): melanocortin-2 receptor accessory protein [K22398]
126951788: 3beta-hydroxy-Delta5-steroid dehydrogenase / steroid Delta-isomerase [K00070; EC 1.1.1.145, 5.3.3.1]
ITPR3 (126952707): inositol 1,4,5-trisphosphate receptor type 3 [K04960]
ATF6B (126953217): cyclic AMP-dependent transcription factor ATF-6 beta [K09049]
126953219: steroid 21-monooxygenase [K00513; EC 1.14.14.16]
ADCY2 (126956053): adenylate cyclase 2 [K08042; EC 4.6.1.1]
PDE8B (126957576): high affinity cAMP-specific and IBMX-insensitive 3',5'-cyclic phosphodiesterase 8 [K18437; EC 3.1.4.53]
PDE8A (126958057): high affinity cAMP-specific and IBMX-insensitive 3',5'-cyclic phosphodiesterase 8 [K18437; EC 3.1.4.53]
ADCY4 (126958798): adenylate cyclase 4 [K08044; EC 4.6.1.1]
PLCB2 (126959796): 1-phosphatidylinositol 4,5-bisphosphate phosphodiesterase beta-2 isoform X1 [K05858; EC 3.1.4.11]
126959982: cholesterol monooxygenase (side-chain-cleaving) [K00498; EC 1.14.15.6]
STAR (126961215): steroidogenic acute regulatory protein, mitochondrial [K16931]
ADCY8 (126961343): adenylate cyclase 8 [K08048; EC 4.6.1.1]
126961618: steroid 11beta-monooxygenase [K00497; EC 1.14.15.4]
126962752: steroid 17alpha-monooxygenase / 17alpha-hydroxyprogesterone deacetylase [K00512; EC 1.14.14.19, 1.14.14.32]
PRKACB (126963591): cAMP-dependent protein kinase catalytic subunit beta isoform X1 [K04345; EC 2.7.11.11]
CACNA1I (126963681): voltage-dependent calcium channel T type alpha-1I [K04856]
ATF4 (126963745): cyclic AMP-dependent transcription factor ATF-4 [K04374]
PLCB1 (126964414): 1-phosphatidylinositol 4,5-bisphosphate phosphodiesterase beta-1 isoform X1 [K05858; EC 3.1.4.11]
PLCB4 (126964415): 1-phosphatidylinositol 4,5-bisphosphate phosphodiesterase beta-4 isoform X1 [K05858; EC 3.1.4.11]

Compounds on the reference map, across all species
AMP; Calcium cation; Cholesterol; Potassium cation; Progesterone; 3',5'-Cyclic AMP; Cortisol; 17alpha-Hydroxyprogesterone; D-myo-Inositol 1,4,5-trisphosphate; Pregnenolone; 17alpha-Hydroxypregnenolone; 11-Deoxycortisol

Related pathways
Steroid hormone biosynthesis; Calcium signaling pathway; cAMP signaling pathway; Aldosterone-regulated sodium reabsorption
